# Ubiquitin mediated proteolysis - Diachasma alloeum
KEGG pathway dam04120
Organism: Diachasma alloeum (Eukaryotes > Animals > Insects > Hymenoptera)
Projected from a reference pathway through KEGG orthologs, so not all of it need apply to this organism.
Class: Genetic Information Processing > Folding, sorting and degradation

Protein ubiquitination plays an important role in eukaryotic cellular processes. It mainly functions as a signal for 26S proteasome dependent protein degradation. The addition of ubiquitin to proteins being degraded is performed by a reaction cascade consisting of three enzymes, named E1 (ubiquitin activating enzyme), E2 (ubiquitin conjugating enzyme), and E3 (ubiquitin ligase). Each E3 has specificity to its substrate, or proteins to be targeted by ubiquitination. Many E3s are discovered in eukaryotes and they are classified into four types: HECT type, U-box type, single RING-finger type, and multi-subunit RING-finger type. Multi-subunit RING-finger E3s are exemplified by cullin-Rbx E3s and APC/C. They consist of a RING-finger-containing subunit (RBX1 or RBX2) that functions to bind E2s, a scaffold-like cullin molecule, adaptor proteins, and a target recognizing subunit that binds substrates.

## Genes
* 107045229: polyubiquitin [K08770]
* 107045909: polyubiquitin-A [K08770]
* RpL40 (107035817): ubiquitin-60S ribosomal protein L40 [K02927]
* RpS27A (107048106): ubiquitin-40S ribosomal protein S27a [K02977]
* Uba1 (107039809): ubiquitin-like modifier-activating enzyme 1 [K03178; EC 6.2.1.45]
* Aos1 (107037995): SUMO-activating enzyme subunit 1 [K10684; EC 6.2.1.45]
* Uba2 (107040020): SUMO-activating enzyme subunit 2 [K10685; EC 6.2.1.45]
* Uba3 (107045806): NEDD8-activating enzyme E1 catalytic subunit [K10686; EC 6.2.1.64]
* Ubc6 (107045943): ubiquitin-conjugating enzyme E2-17 kDa isoform X1 [K10573; EC 2.3.2.23]
* vih (107041127): ubiquitin-conjugating enzyme E2 C [K06688; EC 2.3.2.23]
* eff (107042443): ubiquitin-conjugating enzyme E2-17 kDa [K06689; EC 2.3.2.23]
* Ubc2 (107036573): ubiquitin-conjugating enzyme E2-24 kDa [K20217; EC 2.3.2.23]
* 107045858: NEDD8-conjugating enzyme UBE2F [K10687; EC 2.3.2.34]
* Ube2g1 (107039329): ubiquitin-conjugating enzyme E2 G1 [K10575; EC 2.3.2.23]
* Ubc7 (107045441): ubiquitin-conjugating enzyme E2 G2 [K04555; EC 2.3.2.23]
* UbcE2H (107038298): ubiquitin-conjugating enzyme E2 H [K10576; EC 2.3.2.23]
* lwr (107043358): SUMO-conjugating enzyme UBC9-B [K10577]
* 107037331: ubiquitin-conjugating enzyme E2 J1 [K10578; EC 2.3.2.23]
* 107045313: ubiquitin-conjugating enzyme E2 J2 isoform X1 [K04554; EC 2.3.2.23]
* Ubc4 (107044359): ubiquitin-conjugating enzyme E2-22 kDa [K04649; EC 2.3.2.23]
* Ubc10 (107041659): ubiquitin-conjugating enzyme E2 L3 [K04552; EC 2.3.2.23]
* UbcE2M (107040482): NEDD8-conjugating enzyme Ubc12 [K10579; EC 2.3.2.34]
* 107048444: ubiquitin-conjugating enzyme E2 N [K10580; EC 2.3.2.23]
* 107035432: (E3-independent) E2 ubiquitin-conjugating enzyme UBE2O [K10581; EC 2.3.2.24]
* 107035574: ubiquitin-conjugating enzyme E2Q-like protein CG4502 [K10582; EC 2.3.2.23]
* 107043426: ubiquitin-conjugating enzyme E2 Q2 [K10582; EC 2.3.2.23]
* 107038213: ubiquitin-conjugating enzyme E2 R2 isoform X1 [K02207; EC 2.3.2.23]
* 107037500: ubiquitin-conjugating enzyme E2 S [K10583; EC 2.3.2.23]
* 107040825: ubiquitin-conjugating enzyme E2 W [K10688; EC 2.3.2.23, 2.3.2.25]
* Bruce (107036971): baculoviral IAP repeat-containing protein 6 [K10586; EC 2.3.2.23]
* Ube3a (107042953): ubiquitin-protein ligase E3A [K10587; EC 2.3.2.26]
* 107039798: ubiquitin-protein ligase E3B [K10588; EC 2.3.2.26]
* 107036321: ubiquitin-protein ligase E3C [K10589; EC 2.3.2.26]
* Smurf (107038008): E3 ubiquitin-protein ligase SMURF2 [K04678; EC 2.3.2.26]
* Su(dx) (107035867): E3 ubiquitin-protein ligase Su(dx) [K05633; EC 2.3.2.26]
* ctrip (107038989): E3 ubiquitin-protein ligase TRIP12 isoform X1 [K10590; EC 2.3.2.26]
* Nedd4 (107046776): E3 ubiquitin-protein ligase Nedd-4 isoform X1 [K10591; EC 2.3.2.26]
* HUWE1 (107041386): E3 ubiquitin-protein ligase HUWE1 isoform X1 [K10592; EC 2.3.2.26]
* hyd (107036156): E3 ubiquitin-protein ligase UBR5 isoform X1 [K10593; EC 2.3.2.26]
* HERC2 (107038953): E3 ubiquitin-protein ligase HERC2 [K10595; EC 2.3.2.26]
* Herc4 (107048107): probable E3 ubiquitin-protein ligase HERC4 isoform X1 [K10615; EC 2.3.2.26]
* Ube4A (107036680): ubiquitin conjugation factor E4 A [K10596; EC 2.3.2.27]
* Ube4B (107038635): ubiquitin conjugation factor E4 B [K10597; EC 2.3.2.27]
* STUB1 (107042794): E3 ubiquitin-protein ligase CHIP [K09561; EC 2.3.2.27]
* 107046788: RING-type E3 ubiquitin-protein ligase PPIL2 [K10598; EC 5.2.1.8]
* Prp19 (107044611): pre-mRNA-processing factor 19 [K10599; EC 2.3.2.27]
* 107044318: RING finger protein 37 [K10600; EC 2.3.2.27]
* park (107044170): E3 ubiquitin-protein ligase parkin [K04556; EC 2.3.2.31]
* 107038771: E3 ubiquitin-protein ligase SIAH1 [K04506; EC 2.3.2.27]
* Traf6 (107039233): TNF receptor-associated factor 6 [K03175; EC 2.3.2.27]
* 107036444: E3 ubiquitin-protein ligase COP1 [K10143; EC 2.3.2.27]
* 107036406: RING finger and CHY zinc finger domain-containing protein 1 [K10144; EC 2.3.2.27]
* 107036489: RING finger and CHY zinc finger domain-containing protein 1 [K10144; EC 2.3.2.27]
* Diap2 (107036657): baculoviral IAP repeat-containing protein 7 [K16060]
* 107035990: baculoviral IAP repeat-containing protein 2 isoform X1 [K16061]
* Su(var)2-10 (107047653): E3 SUMO-protein ligase PIAS3 [K04706; EC 2.3.2.-]
* sip3 (107043233): E3 ubiquitin-protein ligase synoviolin A [K10601; EC 2.3.2.27]
* Fancl (107045742): E3 ubiquitin-protein ligase FANCL [K10606; EC 2.3.2.27]
* 107046269: E3 ubiquitin-protein ligase TRIM37 [K10608; EC 2.3.2.27]
* Roc1a (107041044): RING-box protein 1A [K03868; EC 2.3.2.32]
* Cul1 (107037537): cullin-1 [K03347]
* SkpA (107045374): S-phase kinase-associated protein 1 isoform X1 [K03094]
* slmb (107038705): beta-TrCP [K03362]
* Skp2 (107039869): S-phase kinase-associated protein 2 isoform X1 [K03875]
* ago (107044345): F-box/WD repeat-containing protein 7 [K10260]
* 107045239: F-box/LRR-repeat protein 2 isoform X1 [K03360]
* Cul2 (107037510): cullin-2 [K03870]
* EloC (107037781): elongin-C isoform X1 [K03872]
* EloB (107044118): elongin-B [K03873]
* 107040215: von Hippel-Lindau tumor suppressor homolog [K03871]
* Cul3 (107043363): cullin-3 [K03869]
* Keap1 (107040219): kelch-like ECH-associated protein 1 isoform X1 [K10456]
* Cul4 (107046014): cullin-4A [K10609]
* pic (107041593): DNA damage-binding protein 1 [K10610]
* abo (107048075): DET1 homolog isoform X1 [K10571]
* Roc2 (107036161): RING-box protein 2 [K10611]
* Cul5 (107045824): cullin-5 [K10612]
* lmgA (107040361): anaphase-promoting complex subunit 11 [K03358]
* morula (107038546): anaphase-promoting complex subunit 2 [K03349]
* Cort (107036409): protein cortex [K03363]
* fzy (107038221): cell division cycle protein 20 homolog [K03363]
* fzr (107043078): fizzy-related protein homolog [K03364]
* shtd (107048821): anaphase-promoting complex subunit 1 [K03348]
* Cdc27 (107042613): cell division cycle protein 27 homolog [K03350]
* APC4 (107047812): anaphase-promoting complex subunit 4 [K03351]
* ida (107044695): anaphase-promoting complex subunit 5 [K03352]
* Cdc16 (107039073): cell division cycle protein 16 homolog [K03353]
* APC7 (107037170): anaphase-promoting complex subunit 7 [K03354]
* Cdc23 (107036264): cell division cycle protein 23 homolog [K03355]
* APC10 (107038701): anaphase-promoting complex subunit 10 isoform X1 [K03357]
* 107048241: anaphase-promoting complex subunit 15 [K25228]
